Organism: Cladophialophora psammophila CBS 110553. Proteins placed by automatic annotation (unreviewed entries).

Sub-pathway: (R,R)-butane-2,3-diol from pyruvate
Step 2 of 3: acetolactate decarboxylase (EC 4.1.1.5). Genes: A1O5_06608 (W9WRJ2)
  (2S)-2-acetolactate + H(+) = (R)-acetoin + CO2 [RHEA:21580]

Pathway: (R,R)-butane-2,3-diol biosynthesis (polyol metabolism) in Cladophialophora psammophila CBS 110553.
